CDP-diacylglycerol biosynthesis in Mucilaginibacter mali

Class: Phospholipid metabolism. Proteins placed by automatic annotation (unreviewed entries).

Sub-pathway: CDP-diacylglycerol from sn-glycerol 3-phosphate
Step 3 of 3: phosphatidate cytidylyltransferase (EC 2.7.7.41). Genes: HQ865_21185 (A0A7D4PW61)
  a 1,2-diacyl-sn-glycero-3-phosphate + CTP + H(+) = a CDP-1,2-diacyl-sn-glycerol + diphosphate [RHEA:16229]
